A KEGG organism pathway
Organism: Acinetobacter bereziniae (Prokaryotes > Bacteria > other Gammaproteobacteria > Acinetobacter)
Derived from the reference map by orthology, which does not show that the pathway is active here.

Reactions
Propanoyl-CoA <=> Propenoyl-CoA. Electron-transferring flavoprotein + Propanoyl-CoA <=> Reduced electron-transferring flavoprotein + Propenoyl-CoA (R04432, EC 1.3.8.1). Catalysed by butyryl-CoA dehydrogenase: BSR55_10895.
Propenoyl-CoA <=> 3-Hydroxypropionyl-CoA. 3-Hydroxypropionyl-CoA <=> Propenoyl-CoA + H2O (R03045, EC 4.2.1.17). Catalysed by enoyl-CoA hydratase: BSR55_10730, BSR55_10890; 3-hydroxyacyl-CoA dehydrogenase / enoyl-CoA hydratase / 3-hydroxybutyryl-CoA epimerase: BSR55_18085; 3-hydroxyacyl-CoA dehydrogenase / enoyl-CoA hydratase / 3-hydroxybutyryl-CoA epimerase / enoyl-CoA isomerase: BSR55_19740.
3-Oxopropanoate => Acetyl-CoA. 3-Oxopropanoate + CoA + NAD+ <=> Acetyl-CoA + CO2 + NADH + H+ (R00705, EC 1.2.1.18, 1.2.1.27). Catalysed by malonate-semialdehyde dehydrogenase (acetylating) / methylmalonate-semialdehyde dehydrogenase: BSR55_08000, BSR55_10910, BSR55_14360.
3-Oxopropanoate => Acetyl-CoA. 3-Oxopropanoate + CoA + NADP+ <=> Acetyl-CoA + CO2 + NADPH + H+ (R00706, EC 1.2.1.18). Catalysed by malonate-semialdehyde dehydrogenase (acetylating) / methylmalonate-semialdehyde dehydrogenase: BSR55_08000, BSR55_10910, BSR55_14360.
3-Oxopropanoate <=> beta-Alanine. L-Alanine + 3-Oxopropanoate <=> Pyruvate + beta-Alanine (R00907, EC 2.6.1.18). Catalysed by beta-alanine--pyruvate transaminase: BSR55_14365.
beta-Alanine <=> 3-Oxopropanoate. beta-Alanine + 2-Oxoglutarate <=> 3-Oxopropanoate + L-Glutamate (R00908, EC 2.6.1.19). Catalysed by 4-aminobutyrate aminotransferase: BSR55_14435; 4-aminobutyrate aminotransferase / (S)-3-amino-2-methylpropionate transaminase / 5-aminovalerate transaminase: BSR55_10435.
beta-Alanine => Pantothenate. ATP + (R)-Pantoate + beta-Alanine <=> AMP + Diphosphate + Pantothenate (R02473, EC 6.3.2.1). Catalysed by pantoate--beta-alanine ligase: BSR55_03005.
L-Aspartate => beta-Alanine. L-Aspartate <=> beta-Alanine + CO2 (R00489, EC 4.1.1.11). Catalysed by aspartate 1-decarboxylase: BSR55_05075.
3-Ureidopropionate <=> beta-Alanine. 3-Ureidopropionate + H2O <=> beta-Alanine + CO2 + Ammonia (R00905, EC 3.5.1.6). Catalysed by beta-ureidopropionase / N-carbamoyl-L-amino-acid hydrolase: BSR55_14325.

Compounds on the reference map, across all species
Acetyl-CoA; L-Aspartate; Malonyl-CoA; beta-Alanine; Propanoyl-CoA; Uracil; L-Histidine; 3-Oxopropanoate; Spermidine; 4-Aminobutanoate; Malonate; Carnosine; 5,6-Dihydrouracil; 4-Aminobutyraldehyde; Spermine; Propynoate; Pantothenate; Propenoyl-CoA; 1,3-Diaminopropane; 3-Hydroxypropanoate; N-Acetyl-beta-alanine; beta-Alanyl-N(pi)-methyl-L-histidine; beta-Alanyl-CoA; 3-Ureidopropionate; D-4'-Phosphopantothenate; Quinolinate; beta-Alanyl-L-arginine; beta-Alanyl-L-lysine; 3-Aminopropanal; 3-Hydroxypropionyl-CoA; beta-Nitropropanoate; 3-Aminopropiononitrile

This pathway is beta-Alanine metabolism - Acinetobacter bereziniae.
KEGG pathway aber00410
Class: Metabolism > Metabolism of other amino acids

Related pathways
Fatty acid biosynthesis; Pyrimidine metabolism; Alanine, aspartate and glutamate metabolism; Arginine and proline metabolism; Cyanoamino acid metabolism; Propanoate metabolism; Pantothenate and CoA biosynthesis
